# Citrate cycle (TCA cycle) - Sphingobacterium mizutaii
KEGG pathway smiz00020
Organism: Sphingobacterium mizutaii (Prokaryotes > Bacteria > Bacteroidota > Sphingobacterium)
The steps and any description are KEGG's general ones. This genome's genes are matched to them by orthology.
Only part of this genome's gene assignments is listed here.
Class: Metabolism > Carbohydrate metabolism

[Citrate cycle, second carbon oxidation, 2-oxoglutarate => oxaloacetate (module M00011, complete in this genome)]
1. 2-Oxoglutarate + Enzyme N6-(lipoyl)lysine => [Dihydrolipoyllysine-residue succinyltransferase] S-succinyldihydrolipoyllysine. 2-Oxoglutarate + Thiamin diphosphate <=> 3-Carboxy-1-hydroxypropyl-ThPP + CO2 (R00621, EC 1.2.4.2). Catalysed by 2-oxoglutarate dehydrogenase E1 component: sucA (4412673_02939). Then: 3-Carboxy-1-hydroxypropyl-ThPP + Enzyme N6-(lipoyl)lysine <=> [Dihydrolipoyllysine-residue succinyltransferase] S-succinyldihydrolipoyllysine + Thiamin diphosphate (R03316, EC 1.2.4.2). Catalysed by 2-oxoglutarate dehydrogenase E1 component: sucA. Alternatively: 2-Oxoglutarate + Enzyme N6-(lipoyl)lysine <=> [Dihydrolipoyllysine-residue succinyltransferase] S-succinyldihydrolipoyllysine + CO2 (R01700, EC 1.2.4.2). Catalysed by 2-oxoglutarate dehydrogenase E1 component: sucA.
2. [Dihydrolipoyllysine-residue succinyltransferase] S-succinyldihydrolipoyllysine <=> Succinyl-CoA + Enzyme N6-(dihydrolipoyl)lysine. Succinyl-CoA + Enzyme N6-(dihydrolipoyl)lysine <=> CoA + [Dihydrolipoyllysine-residue succinyltransferase] S-succinyldihydrolipoyllysine (R02570, EC 2.3.1.61). Catalysed by 2-oxoglutarate dehydrogenase E2 component (dihydrolipoamide succinyltransferase): sucB (4412673_02940), pdhC_1 (4412673_03114).
3. Enzyme N6-(dihydrolipoyl)lysine <=> Enzyme N6-(lipoyl)lysine. Enzyme N6-(dihydrolipoyl)lysine + NAD+ <=> Enzyme N6-(lipoyl)lysine + NADH + H+ (R07618, EC 1.8.1.4). Catalysed by dihydrolipoyl dehydrogenase: lpd (4412673_00640), 4412673_00643.
4. Succinyl-CoA <=> Succinate. ATP + Succinate + CoA <=> ADP + Orthophosphate + Succinyl-CoA (R00405, EC 6.2.1.5). Catalysed by succinyl-CoA synthetase alpha subunit: sucD (4412673_03156); succinyl-CoA synthetase beta subunit: sucC (4412673_03309). Alternatively: Succinyl-CoA + Acetate <=> Acetyl-CoA + Succinate (R10343, EC 2.8.3.18). Catalysed by succinyl-CoA:acetate CoA-transferase: scpC (4412673_03150).
5. Succinate <=> Fumarate. Quinone + Succinate <=> Hydroquinone + Fumarate (R02164, EC 1.3.5.1). Catalysed by succinate dehydrogenase flavoprotein subunit: frdA (4412673_03332); succinate dehydrogenase iron-sulfur subunit: frdB (4412673_03333).
6. Fumarate <=> (S)-Malate. (S)-Malate <=> Fumarate + H2O (R01082, EC 4.2.1.2). Catalysed by fumarate hydratase, class II: fumC (4412673_03442).
7. (S)-Malate => Oxaloacetate. (S)-Malate + NAD+ <=> Oxaloacetate + NADH + H+ (R00342, EC 1.1.1.37). Catalysed by malate dehydrogenase: mdh (4412673_01231). Alternatively: (S)-Malate + Quinone <=> Oxaloacetate + Hydroquinone (R00361, EC 1.1.5.4). Catalysed by malate dehydrogenase (quinone): mqo (4412673_01843).

[Citrate cycle, first carbon oxidation, oxaloacetate => 2-oxoglutarate (module M00010, complete in this genome)]
1. Oxaloacetate + Acetyl-CoA <=> Citrate. Citrate + CoA <=> Acetyl-CoA + H2O + Oxaloacetate (R00351, EC 2.3.3.1, 2.3.3.5). Catalysed by citrate synthase: gltA2 (4412673_03232); 2-methylcitrate synthase: prpC (4412673_02506).
2. Citrate <=> Isocitrate. Citrate <=> cis-Aconitate + H2O (R01325, EC 4.2.1.3). Catalysed by aconitate hydratase: acn (4412673_02597). Then: Isocitrate <=> cis-Aconitate + H2O (R01900, EC 4.2.1.3). Catalysed by aconitate hydratase: acn. Alternatively: Citrate <=> Isocitrate (R01324, EC 4.2.1.3). Catalysed by aconitate hydratase: acn.
3. Isocitrate => 2-Oxoglutarate. Isocitrate + NADP+ <=> Oxalosuccinate + NADPH + H+ (R01899, EC 1.1.1.42). Catalysed by isocitrate dehydrogenase: icd_1 (4412673_01982), icd_2 (4412673_02248). Then: Oxalosuccinate <=> 2-Oxoglutarate + CO2 (R00268, EC 1.1.1.42). Catalysed by isocitrate dehydrogenase: icd_1, icd_2. Alternatively: Isocitrate + NADP+ <=> 2-Oxoglutarate + CO2 + NADPH + H+ (R00267, EC 1.1.1.42). Catalysed by isocitrate dehydrogenase: icd_1, icd_2.

[Pyruvate oxidation, pyruvate => acetyl-CoA (module M00307, complete in this genome)]
1. Pyruvate + Thiamin diphosphate => 2-(alpha-Hydroxyethyl)thiamine diphosphate. Pyruvate + Thiamin diphosphate <=> 2-(alpha-Hydroxyethyl)thiamine diphosphate + CO2 (R00014, EC 1.2.4.1). Catalysed by pyruvate dehydrogenase E1 component subunit alpha: acoA (4412673_03391); pyruvate dehydrogenase E1 component subunit beta: bfmBAB (4412673_04065).
2. 2-(alpha-Hydroxyethyl)thiamine diphosphate + Enzyme N6-(lipoyl)lysine <=> [Dihydrolipoyllysine-residue acetyltransferase] S-acetyldihydrolipoyllysine + Thiamin diphosphate (R03270, EC 1.2.4.1). Catalysed by pyruvate dehydrogenase E1 component subunit alpha: acoA; pyruvate dehydrogenase E1 component subunit beta: bfmBAB.
3. [Dihydrolipoyllysine-residue acetyltransferase] S-acetyldihydrolipoyllysine <=> Acetyl-CoA + Enzyme N6-(dihydrolipoyl)lysine. Acetyl-CoA + Enzyme N6-(dihydrolipoyl)lysine <=> CoA + [Dihydrolipoyllysine-residue acetyltransferase] S-acetyldihydrolipoyllysine (R02569, EC 2.3.1.12). Catalysed by pyruvate dehydrogenase E2 component (dihydrolipoyllysine-residue acetyltransferase): pdhC_2 (4412673_03390).
Alternative to steps 1-3: Pyruvate => Acetyl-CoA. Pyruvate + CoA + NAD+ <=> Acetyl-CoA + CO2 + NADH + H+ (R00209, EC 1.2.1.104). Catalysed by pyruvate dehydrogenase E1 component subunit alpha: acoA; pyruvate dehydrogenase E1 component subunit beta: bfmBAB; dihydrolipoyl dehydrogenase: lpd, 4412673_00643; pyruvate dehydrogenase E2 component (dihydrolipoyllysine-residue acetyltransferase): pdhC_2.
4. Enzyme N6-(dihydrolipoyl)lysine <=> Enzyme N6-(lipoyl)lysine. Reaction R07618 (lpd, 4412673_00643), as in step 3 of module M00011.

[Further reactions]
Oxaloacetate => Phosphoenolpyruvate. ATP + Oxaloacetate <=> ADP + Phosphoenolpyruvate + CO2 (R00341, EC 4.1.1.49). Catalysed by phosphoenolpyruvate carboxykinase (ATP): pckA (4412673_01856).

[Modules complete in this genome]
Citrate cycle, first carbon oxidation, oxaloacetate => 2-oxoglutarate (M00010)
Citrate cycle, second carbon oxidation, 2-oxoglutarate => oxaloacetate (M00011)
Gluconeogenesis, oxaloacetate => fructose-6P (M00003)
Pyruvate oxidation, pyruvate => acetyl-CoA (M00307)
Methylcitrate cycle (M00982)
